MapMan bin: Protein homeostasis > ubiquitin-proteasome system > 26S proteasome > 19S regulatory particle > ATPase components > regulatory component RPT3
Species: Beta vulgaris
Database: MapMan bin assignment (PLAZA 5.0)
Identifier: 19.2.5.2.1.3
Parent bin: Protein homeostasis > ubiquitin-proteasome system > 26S proteasome > 19S regulatory particle > ATPase components

Genes assigned to this bin (1):
- EL10Ac7g17466
